MapMan bin: Phytohormone action > jasmonic acid > conjugation and degradation > jasmonoyl-amino acid synthetase (JAR1)
Species: Cucumis sativus L.
Database: MapMan bin assignment (PLAZA 5.0)
Identifier: 11.7.3.2
Parent bin: Phytohormone action > jasmonic acid > conjugation and degradation

Genes assigned to this bin (1):
- CsaV3_3G008270
